A KEGG organism pathway
Organism: Thioclava nitratireducens (Prokaryotes > Bacteria > Alphaproteobacteria > Thioclava)
Projected from a reference pathway through KEGG orthologs, so not all of it need apply to this organism.

Reaction sequence 1 (genes listed for only part of it)
1) UDP-N-acetyl-alpha-D-glucosamine => UDP-3-O-(3-hydroxytetradecanoyl)-N-acetylglucosamine. (3R)-3-Hydroxytetradecanoyl-[acyl-carrier protein] + UDP-N-acetyl-alpha-D-glucosamine <=> Acyl-carrier protein + UDP-3-O-(3-hydroxytetradecanoyl)-N-acetylglucosamine (R04567, EC 2.3.1.129). Catalysed by UDP-N-acetylglucosamine acyltransferase: BMG03_11310.
2) UDP-3-O-(3-hydroxytetradecanoyl)-N-acetylglucosamine => UDP-3-O-(3-hydroxytetradecanoyl)-D-glucosamine. UDP-3-O-(3-hydroxytetradecanoyl)-N-acetylglucosamine + H2O <=> UDP-3-O-(3-hydroxytetradecanoyl)-D-glucosamine + Acetate (R04587, EC 3.5.1.108). Catalysed by UDP-3-O-[3-hydroxymyristoyl] N-acetylglucosamine deacetylase: BMG03_13990.
3) UDP-3-O-(3-hydroxytetradecanoyl)-D-glucosamine => UDP-2,3-bis(3-hydroxytetradecanoyl)glucosamine. UDP-3-O-(3-hydroxytetradecanoyl)-D-glucosamine + (3R)-3-Hydroxytetradecanoyl-[acyl-carrier protein] <=> UDP-2,3-bis(3-hydroxytetradecanoyl)glucosamine + Acyl-carrier protein (R04550, EC 2.3.1.191). Catalysed by UDP-3-O-[3-hydroxymyristoyl] glucosamine N-acyltransferase: BMG03_09090.
4) UDP-2,3-bis(3-hydroxytetradecanoyl)glucosamine => Lipid X. UDP-2,3-bis(3-hydroxytetradecanoyl)glucosamine + H2O <=> UMP + Lipid X (R04549, EC 3.6.1.54). Catalysed by UDP-2,3-diacylglucosamine hydrolase: BMG03_11305.
5) UDP-2,3-bis(3-hydroxytetradecanoyl)glucosamine + Lipid X => Lipid A disaccharide. UDP-2,3-bis(3-hydroxytetradecanoyl)glucosamine + Lipid X <=> UDP + Lipid A disaccharide (R04606, EC 2.4.1.182). Catalysed by lipid-A-disaccharide synthase: BMG03_11300.
6) Lipid A disaccharide => 2,3,2'3'-Tetrakis(3-hydroxytetradecanoyl)-D-glucosaminyl-1,6-beta-D-glucosamine 1,4'-bisphosphate. ATP + Lipid A disaccharide <=> ADP + 2,3,2'3'-Tetrakis(3-hydroxytetradecanoyl)-D-glucosaminyl-1,6-beta-D-glucosamine 1,4'-bisphosphate (R04657, EC 2.7.1.130). Catalysed by tetraacyldisaccharide 4'-kinase: BMG03_01305.
7) 2,3,2'3'-Tetrakis(3-hydroxytetradecanoyl)-D-glucosaminyl-1,6-beta-D-glucosamine 1,4'-bisphosphate => 3-Deoxy-D-manno-octulosonyl-lipid IV(A). 2,3,2'3'-Tetrakis(3-hydroxytetradecanoyl)-D-glucosaminyl-1,6-beta-D-glucosamine 1,4'-bisphosphate + CMP-3-deoxy-D-manno-octulosonate <=> 3-Deoxy-D-manno-octulosonyl-lipid IV(A) + CMP (R04658, EC 2.4.99.12). Catalysed by 3-deoxy-D-manno-octulosonic-acid transferase: BMG03_01300, BMG03_03735.
8) 3-Deoxy-D-manno-octulosonyl-lipid IV(A) => KDO2-lipid IVA. 3-Deoxy-D-manno-octulosonyl-lipid IV(A) + CMP-3-deoxy-D-manno-octulosonate <=> KDO2-lipid IVA + CMP (R05074, EC 2.4.99.13). Catalysed by 3-deoxy-D-manno-octulosonic-acid transferase: BMG03_01300, BMG03_03735.
9) KDO2-lipid IVA => Lauroyl-KDO2-lipid IV(A). Dodecanoyl-[acyl-carrier protein] + KDO2-lipid IVA <=> Lauroyl-KDO2-lipid IV(A) + Acyl-carrier protein (R05146, EC 2.3.1.241). Catalysed by Kdo2-lipid IVA lauroyltransferase/acyltransferase: BMG03_07255.
10) Lauroyl-KDO2-lipid IV(A) => KDO2-lipid A. Reaction R05075. No gene is listed for this step.

Further reactions
* Octadecanoyl-[acyl-carrier protein] + H. pylori KDO2-lipid IVA <=> Stearoyl-KDO2-lipid IVA + Acyl-carrier protein (R12193, EC 2.3.1.-). Catalysed by Kdo2-lipid IVA lauroyltransferase/acyltransferase: BMG03_07255.
* 3-Deoxy-D-manno-octulosonyl-lipid IV(A) + CMP-3-deoxy-D-manno-octulosonate <=> Di[3-deoxy-D-manno-octulosonyl]-lipid IV(A) + CMP (R06285, EC 2.4.99.13). Catalysed by 3-deoxy-D-manno-octulosonic-acid transferase: BMG03_01300, BMG03_03735.

The pathway described above: Lipopolysaccharide biosynthesis - Thioclava nitratireducens
KEGG pathway thw00540
Class: Metabolism > Glycan biosynthesis and metabolism

Lipopolysaccharide (LPS) is the major component of the outer membrane of Gram-negative bacteria consisting of three domains: a hydrophobic anchor called lipid A, a non-repeating core oligosaccharide (OS) and a repetitive glycan polymer called O-antigen or O-polysaccharide (O-PS). The enzymes for the biosynthesis of lipid A are well conserved among Gram-negative bacterial species. The core OS connecting lipid A with O-antigen is divided into inner and outer parts. Five core types, K-12 and R1-R4, are identified in Escherichia coli, with the common inner part composed of Kdo (ketodeoxyoctulosonic acid) and Hep (heptose) residues and the outer part made of various sugar residues. O-antigen is the most variable part used for serotyping of pathogenic Escherichia coli, where about 170 types are known. All three domains are involved in toxicity, pathogenicity, antimicrobial resistance and other activities.
